A KEGG organism pathway
Organism: Candidatus Methylopumilus turicensis (Prokaryotes > Bacteria > Betaproteobacteria > Methylopumilus)
Genes are placed on KEGG's reference pathway by orthology. The organism may not use every step.

[Reactions]
* Trinitrotoluene => 4-Hydroxylamino-2,6-dinitrotoluene. Trinitrotoluene + 2 NADPH + 2 H+ <=> 4-Hydroxylamino-2,6-dinitrotoluene + 2 NADP+ + H2O (R08014, EC 1.-.-.-). Catalysed by N-ethylmaleimide reductase: nemA (BN1209_1059).
* Trinitrotoluene => 4-Hydroxylamino-2,6-dinitrotoluene. Trinitrotoluene + 2 NADH + 2 H+ <=> 4-Hydroxylamino-2,6-dinitrotoluene + 2 NAD+ + H2O (R08017, EC 1.-.-.-). Catalysed by N-ethylmaleimide reductase: nemA.
* Trinitrotoluene => 2-Hydroxylamino-4,6-dinitrotoluene. Trinitrotoluene + 2 NADH + 2 H+ <=> 2-Hydroxylamino-4,6-dinitrotoluene + 2 NAD+ + H2O (R08042, EC 1.-.-.-). Catalysed by N-ethylmaleimide reductase: nemA.

This pathway is Nitrotoluene degradation - Candidatus Methylopumilus turicensis.
KEGG pathway mbac00633
Class: Metabolism > Xenobiotics biodegradation and metabolism
